# RNA biosynthesis > DNA-dependent RNA polymerase (Pol) complexes > Pol III catalytic components > subunit 2

Organism: Triticum aestivum
Source: MapMan bin assignment (PLAZA 5.0)

Genes assigned to this bin (5):
LOC123132501, LOC123136573, LOC123144083, TraesCS5A03G1193200, TraesCS4B03G0881500

Identifier: 15.1.3.2
Parent bin: RNA biosynthesis > DNA-dependent RNA polymerase (Pol) complexes > Pol III catalytic components
